Organism: Oryza alta
Source: MapMan bin assignment (PLAZA 5.0)

Genes assigned to this bin (4):
GWHGAZTO081437, GWHGAZTO007104, GWHGAZTO059417, GWHGAZTO032379

MapMan bin: Lipid metabolism > lipid trafficking > peroxisomal fatty acid transporter (PXA1)
Identifier: 5.8.4
Parent bin: Lipid metabolism > lipid trafficking
